Pathway: Mismatch repair - Ruminococcus albus
KEGG pathway ral03430
Organism: Ruminococcus albus (Prokaryotes > Bacteria > Clostridia > Ruminococcus)
Derived from the reference map by orthology, which does not show that the pathway is active here.
Only part of this genome's gene assignments is listed here.
Class: Genetic Information Processing > Replication and repair

Genes:
Rumal_1735: DNA ligase, NAD-dependent [K01972; EC 6.5.1.2]
Rumal_3066: DNA polymerase III, alpha subunit [K02337; EC 2.7.7.7]
Rumal_3286: DNA polymerase III, alpha subunit [K02337; EC 2.7.7.7]
Rumal_0002: DNA polymerase III, beta subunit [K02338; EC 2.7.7.7]
Rumal_1890: DNA polymerase III, delta subunit [K02340; EC 2.7.7.7]
Rumal_3219: Exonuclease RNase T and DNA polymerase III [K02342; EC 2.7.7.7]
Rumal_3308: Exonuclease RNase T and DNA polymerase III [K02342; EC 2.7.7.7]
Rumal_3788: Exonuclease RNase T and DNA polymerase III [K02342; EC 2.7.7.7]
Rumal_1265: DNA polymerase III, subunits gamma and tau [K02343; EC 2.7.7.7]
Rumal_1211: single-strand binding protein/Primosomal replication protein n [K03111]
Rumal_1967: exodeoxyribonuclease VII, large subunit [K03601; EC 3.1.11.6]
Rumal_1966: Exonuclease VII small subunit [K03602; EC 3.1.11.6]
Rumal_1640: UvrD/REP helicase [K03657; EC 5.6.2.4]
Rumal_2122: DNA polymerase III, alpha subunit [K03763; EC 2.7.7.7]
Rumal_0666: DNA adenine methylase [K06223; EC 2.1.1.72]
Rumal_1391: D12 class N6 adenine-specific DNA methyltransferase [K06223; EC 2.1.1.72]
Rumal_2926: DNA adenine methylase [K06223; EC 2.1.1.72]
Rumal_3327: phosphoesterase RecJ domain protein [K07462; EC 3.1.-.-]
